Organism: Solanum pennellii
Source: SpennelliiCyc enzyme list, placed on PMN pathways by enzyme name (computationally predicted pathway/genome database)

Reactions in order:
1. a palmitoleoyl-[acp] + a malonyl-[acp] + H+ => an (11Z)-3-oxooctadec-11-enoyl-[acp] + CO2 + a soluble [acyl-carrier protein] (EC 2.3.1.179)
   enzyme: 3-oxo-cis-vaccenoyl-[acp] synthase, encoded by Sopen07g021960, Sopen03g040890, Sopen03g040910
2. an (11Z)-3-oxooctadec-11-enoyl-[acp] + NADPH + H+ => a (3R,11Z)-3-hydroxyoctadec-11-enoyl-[acp] + NADP+ (EC 1.1.1.100)
   no enzyme is linked to this step in the database
3. a (3R,11Z)-3-hydroxyoctadec-11-enoyl-[acp] => a (2E,11Z)-octadeca-2,11-dienoyl-[acp] + H2O (EC 4.2.1.59)
   no enzyme is linked to this step in the database
4. a (2E,11Z)-octadeca-2,11-dienoyl-[acp] + NADH + H+ => a cis-vaccenoyl-[acp] + NAD+ (EC 1.3.1.9)
   no enzyme is linked to this step in the database
5. a cis-vaccenoyl-[acp] + H2O => cis-vaccenate + a soluble [acyl-carrier protein] + H+ (EC 3.1.2.14; location: periplasm (sensu Gram-negative Bacteria), cytosol)
   no enzyme is linked to this step in the database

Genes (3): Sopen07g021960, Sopen03g040890, Sopen03g040910

Pathway name: cis-vaccenate biosynthesis

Identifier: PWY-5973
Synonyms: cis vaccenic acid acid biosynthesis
Pathway class: Unsaturated Fatty Acid Biosynthesis
Linked pathways: a palmitoleoyl-[acp] -> palmitoleate biosynthesis I (from (5Z)-dodec-5-enoate); a cis-vaccenoyl-[acp] -> CDP-diacylglycerol biosynthesis II
Evidence in the reference record: experimental

Summary (from the reference record of this pathway):
The only unsaturated fatty acids found in Escherichia coli, palmitoleate and cis-vaccenate, comprise about one-half the fatty acid content of the organism. The proportion of unsaturated fatty acids is known to increase in Escherichia coli with lower growth temperature, a phenomenon found in most organisms that provides a mechanism for adjusting the lipid phase transition of the membrane phospholipids to differing temperatures. β-ketoacyl-ACP synthase II is the only enzyme that can catalyze the conversion of palmitoleate to cis-vaccenate, and is believed to play a major role in the thermal regulation of fatty acid composition of the membrane phospholipids of Escherichia coli [PMID 6988423]. β-ketoacyl-ACP synthase II is one of three β-ketoacyl-ACP synthases (KAS) in Escherichia coli: β-ketoacyl-ACP synthase I, β-ketoacyl-ACP synthase II and β-ketoacyl-ACP synthase III, encoded by fabB, fabF and fabH, respectively. It has been shown that β-ketoacyl-ACP synthase II is more active at low temperatures (relative to the overall rate of fatty acid synthesis) than at high temperatures [PMID 7002930]. This relative increase results in the production of cis-vaccenate rather than palmitoleate. Furthermore, because the former (but not the later) can be incorporated into both positions of sn-glycerol 3-phosphate, the synthesis of diunsaturated phospholipids occurs and the thermotrophic phase transition of the membrane phospholipids is lowered [PMID 6988423]. Some plant species such as Asclepias syriaca and Dolichandra unguis-cati (Doxantha unguis-cati L.) produce relatively high levels of palmitoleate and cis-vaccenate in their seed oils. The plastidal synthesis of cis-vaccenate from palmitoleate via KASII is thought to be similar to that of the Escherichia coli pathway (in [PMID 20943853]). KAS II enzymes (EC 2.3.1.179) have been characterized in Brassica napus [PMID 11442062] and Spinacia oleracea [PMID 6756317], and a NADH-dependent enoyl-ACP reductase (EC 1.3.1.9) has been characterized in these and several other plant species [PMID 6756317, 1912503, 7075600, 7125663].
